Pathway: Ribosome - Carassius gibelio (silver crucian carp) (part 16 of 25)
KEGG pathway cgib03010
Organism: Carassius gibelio (silver crucian carp) (Eukaryotes > Animals > Fishes > Cypriniformes)
Projected from a reference pathway through KEGG orthologs, so not all of it need apply to this organism.

## Genes
  128000899: 5S ribosomal RNA [K01981]
  128000900: 5S ribosomal RNA [K01981]
  128000901: 5S ribosomal RNA [K01981]
  128000902: 5S ribosomal RNA [K01981]
  128000903: 5S ribosomal RNA [K01981]
  128000904: 5S ribosomal RNA [K01981]
  128000905: 5S ribosomal RNA [K01981]
  128000906: 5S ribosomal RNA [K01981]
  128000907: 5S ribosomal RNA [K01981]
  128000908: 5S ribosomal RNA [K01981]
  128000909: 5S ribosomal RNA [K01981]
  128000910: 5S ribosomal RNA [K01981]
  128000911: 5S ribosomal RNA [K01981]
  128000912: 5S ribosomal RNA [K01981]
  128000913: 5S ribosomal RNA [K01981]
  128000914: 5S ribosomal RNA [K01981]
  128000915: 5S ribosomal RNA [K01981]
  128000916: 5S ribosomal RNA [K01981]
  128000917: 5S ribosomal RNA [K01981]
  128000918: 5S ribosomal RNA [K01981]
  128000919: 5S ribosomal RNA [K01981]
  128000920: 5S ribosomal RNA [K01981]
  128000921: 5S ribosomal RNA [K01981]
  128000922: 5S ribosomal RNA [K01981]
  128000923: 5S ribosomal RNA [K01981]
  128000924: 5S ribosomal RNA [K01981]
  128000925: 5S ribosomal RNA [K01981]
  128000926: 5S ribosomal RNA [K01981]
  128000927: 5S ribosomal RNA [K01981]
  128000928: 5S ribosomal RNA [K01981]
  128000929: 5S ribosomal RNA [K01981]
  128000930: 5S ribosomal RNA [K01981]
  128000931: 5S ribosomal RNA [K01981]
  128000932: 5S ribosomal RNA [K01981]
  128000933: 5S ribosomal RNA [K01981]
  128000934: 5S ribosomal RNA [K01981]
  128000935: 5S ribosomal RNA [K01981]
  128000936: 5S ribosomal RNA [K01981]
  128000937: 5S ribosomal RNA [K01981]
  128000938: 5S ribosomal RNA [K01981]
  128000939: 5S ribosomal RNA [K01981]
  128000940: 5S ribosomal RNA [K01981]
  128000941: 5S ribosomal RNA [K01981]
  128000942: 5S ribosomal RNA [K01981]
  128000943: 5S ribosomal RNA [K01981]
  128000944: 5S ribosomal RNA [K01981]
  128000945: 5S ribosomal RNA [K01981]
  128000946: 5S ribosomal RNA [K01981]
  128000947: 5S ribosomal RNA [K01981]
  128000948: 5S ribosomal RNA [K01981]
  128000949: 5S ribosomal RNA [K01981]
  128000950: 5S ribosomal RNA [K01981]
  128000951: 5S ribosomal RNA [K01981]
  128000952: 5S ribosomal RNA [K01981]
  128000953: 5S ribosomal RNA [K01981]
  128000954: 5S ribosomal RNA [K01981]
  128000955: 5S ribosomal RNA [K01981]
  128000956: 5S ribosomal RNA [K01981]
  128000957: 5S ribosomal RNA [K01981]
  128000958: 5S ribosomal RNA [K01981]
  128000959: 5S ribosomal RNA [K01981]
  128000960: 5S ribosomal RNA [K01981]
  128000961: 5S ribosomal RNA [K01981]
  128000962: 5S ribosomal RNA [K01981]
  128000963: 5S ribosomal RNA [K01981]
  128000964: 5S ribosomal RNA [K01981]
  128000965: 5S ribosomal RNA [K01981]
  128000966: 5S ribosomal RNA [K01981]
  128000967: 5S ribosomal RNA [K01981]
  128000968: 5S ribosomal RNA [K01981]
  128000969: 5S ribosomal RNA [K01981]
  128000970: 5S ribosomal RNA [K01981]
  128000971: 5S ribosomal RNA [K01981]
  128000972: 5S ribosomal RNA [K01981]
  128000973: 5S ribosomal RNA [K01981]
  128000974: 5S ribosomal RNA [K01981]
  128000975: 5S ribosomal RNA [K01981]
  128000976: 5S ribosomal RNA [K01981]
  128000977: 5S ribosomal RNA [K01981]
  128000978: 5S ribosomal RNA [K01981]
  128000979: 5S ribosomal RNA [K01981]
  128000980: 5S ribosomal RNA [K01981]
  128000981: 5S ribosomal RNA [K01981]
  128000982: 5S ribosomal RNA [K01981]
  128000983: 5S ribosomal RNA [K01981]
  128000984: 5S ribosomal RNA [K01981]
  128000985: 5S ribosomal RNA [K01981]
  128000986: 5S ribosomal RNA [K01981]
  128000987: 5S ribosomal RNA [K01981]
  128000988: 5S ribosomal RNA [K01981]
  128000989: 5S ribosomal RNA [K01981]
  128000990: 5S ribosomal RNA [K01981]
  128000991: 5S ribosomal RNA [K01981]
  128000992: 5S ribosomal RNA [K01981]
  128000993: 5S ribosomal RNA [K01981]
  128000994: 5S ribosomal RNA [K01981]
  128000995: 5S ribosomal RNA [K01981]
  128000996: 5S ribosomal RNA [K01981]
  128000997: 5S ribosomal RNA [K01981]
  128000998: 5S ribosomal RNA [K01981]
  128000999: 5S ribosomal RNA [K01981]
  128001000: 5S ribosomal RNA [K01981]
  128001001: 5S ribosomal RNA [K01981]
  128001002: 5S ribosomal RNA [K01981]
  128001003: 5S ribosomal RNA [K01981]
  128001004: 5S ribosomal RNA [K01981]
  128001005: 5S ribosomal RNA [K01981]
  128001006: 5S ribosomal RNA [K01981]
  128001007: 5S ribosomal RNA [K01981]
  128001008: 5S ribosomal RNA [K01981]
  128001009: 5S ribosomal RNA [K01981]
  128001010: 5S ribosomal RNA [K01981]
  128001011: 5S ribosomal RNA [K01981]
  128001012: 5S ribosomal RNA [K01981]
  128001013: 5S ribosomal RNA [K01981]
  128001014: 5S ribosomal RNA [K01981]
  128001015: 5S ribosomal RNA [K01981]
  128001016: 5S ribosomal RNA [K01981]
  128001017: 5S ribosomal RNA [K01981]
  128001018: 5S ribosomal RNA [K01981]
  128001019: 5S ribosomal RNA [K01981]
  128001020: 5S ribosomal RNA [K01981]
  128001021: 5S ribosomal RNA [K01981]
  128001022: 5S ribosomal RNA [K01981]
  128001023: 5S ribosomal RNA [K01981]
  128001024: 5S ribosomal RNA [K01981]
  128001025: 5S ribosomal RNA [K01981]
  128001026: 5S ribosomal RNA [K01981]
  128001027: 5S ribosomal RNA [K01981]
  128001028: 5S ribosomal RNA [K01981]
  128001029: 5S ribosomal RNA [K01981]
  128001030: 5S ribosomal RNA [K01981]
  128001031: 5S ribosomal RNA [K01981]
  128001032: 5S ribosomal RNA [K01981]
  128001033: 5S ribosomal RNA [K01981]
  128001034: 5S ribosomal RNA [K01981]
  128001035: 5S ribosomal RNA [K01981]
  128001036: 5S ribosomal RNA [K01981]
  128001037: 5S ribosomal RNA [K01981]
  128001038: 5S ribosomal RNA [K01981]
  128001039: 5S ribosomal RNA [K01981]
  128001040: 5S ribosomal RNA [K01981]
  128001041: 5S ribosomal RNA [K01981]
  128001042: 5S ribosomal RNA [K01981]
  128001043: 5S ribosomal RNA [K01981]
  128001044: 5S ribosomal RNA [K01981]
  128001045: 5S ribosomal RNA [K01981]
  128001046: 5S ribosomal RNA [K01981]
  128001047: 5S ribosomal RNA [K01981]
  128001048: 5S ribosomal RNA [K01981]
  128001049: 5S ribosomal RNA [K01981]
  128001050: 5S ribosomal RNA [K01981]
  128001051: 5S ribosomal RNA [K01981]
  128001052: 5S ribosomal RNA [K01981]
  128001053: 5S ribosomal RNA [K01981]
  128001054: 5S ribosomal RNA [K01981]
  128001055: 5S ribosomal RNA [K01981]
  128001056: 5S ribosomal RNA [K01981]
  128001057: 5S ribosomal RNA [K01981]
  128001058: 5S ribosomal RNA [K01981]
  128001059: 5S ribosomal RNA [K01981]
  128001060: 5S ribosomal RNA [K01981]
  128001061: 5S ribosomal RNA [K01981]
  128001062: 5S ribosomal RNA [K01981]
  128001063: 5S ribosomal RNA [K01981]
  128001064: 5S ribosomal RNA [K01981]
  128001065: 5S ribosomal RNA [K01981]
  128001066: 5S ribosomal RNA [K01981]
  128001067: 5S ribosomal RNA [K01981]
  128001068: 5S ribosomal RNA [K01981]
  128001069: 5S ribosomal RNA [K01981]
  128001070: 5S ribosomal RNA [K01981]
  128001071: 5S ribosomal RNA [K01981]
  128001072: 5S ribosomal RNA [K01981]
  128001073: 5S ribosomal RNA [K01981]
  128001074: 5S ribosomal RNA [K01981]
  128001075: 5S ribosomal RNA [K01981]
  128001076: 5S ribosomal RNA [K01981]
  128001077: 5S ribosomal RNA [K01981]
  128001078: 5S ribosomal RNA [K01981]
  128001079: 5S ribosomal RNA [K01981]
  128001080: 5S ribosomal RNA [K01981]
  128001081: 5S ribosomal RNA [K01981]
  128001082: 5S ribosomal RNA [K01981]
  128001083: 5S ribosomal RNA [K01981]
  128001084: 5S ribosomal RNA [K01981]
  128001085: 5S ribosomal RNA [K01981]
  128001086: 5S ribosomal RNA [K01981]
  128001087: 5S ribosomal RNA [K01981]
  128001088: 5S ribosomal RNA [K01981]
  128001089: 5S ribosomal RNA [K01981]
  128001090: 5S ribosomal RNA [K01981]
  128001091: 5S ribosomal RNA [K01981]
  128001092: 5S ribosomal RNA [K01981]
  128001093: 5S ribosomal RNA [K01981]
  128001094: 5S ribosomal RNA [K01981]
  128001095: 5S ribosomal RNA [K01981]
  128001096: 5S ribosomal RNA [K01981]
  128001097: 5S ribosomal RNA [K01981]
  128001098: 5S ribosomal RNA [K01981]
  128001099: 5S ribosomal RNA [K01981]
  128001100: 5S ribosomal RNA [K01981]
  128001101: 5S ribosomal RNA [K01981]
  128001102: 5S ribosomal RNA [K01981]
  128001103: 5S ribosomal RNA [K01981]
  128001104: 5S ribosomal RNA [K01981]
  128001105: 5S ribosomal RNA [K01981]
  128001106: 5S ribosomal RNA [K01981]
  128001107: 5S ribosomal RNA [K01981]
  128001108: 5S ribosomal RNA [K01981]
  128001109: 5S ribosomal RNA [K01981]
  128001110: 5S ribosomal RNA [K01981]
  128001111: 5S ribosomal RNA [K01981]
  128001112: 5S ribosomal RNA [K01981]
  128001113: 5S ribosomal RNA [K01981]
  128001114: 5S ribosomal RNA [K01981]
  128001115: 5S ribosomal RNA [K01981]
  128001116: 5S ribosomal RNA [K01981]
  128001117: 5S ribosomal RNA [K01981]
  128001118: 5S ribosomal RNA [K01981]
  128001119: 5S ribosomal RNA [K01981]
  128001120: 5S ribosomal RNA [K01981]
  128001121: 5S ribosomal RNA [K01981]
  128001122: 5S ribosomal RNA [K01981]
  128001123: 5S ribosomal RNA [K01981]
  128001124: 5S ribosomal RNA [K01981]
  128001125: 5S ribosomal RNA [K01981]
  128001126: 5S ribosomal RNA [K01981]
  128001127: 5S ribosomal RNA [K01981]
  128001128: 5S ribosomal RNA [K01981]
  128001129: 5S ribosomal RNA [K01981]
  128001130: 5S ribosomal RNA [K01981]
  128001131: 5S ribosomal RNA [K01981]
  128001132: 5S ribosomal RNA [K01981]
  128001133: 5S ribosomal RNA [K01981]
  128001134: 5S ribosomal RNA [K01981]
  128001135: 5S ribosomal RNA [K01981]
  128001136: 5S ribosomal RNA [K01981]
  128001137: 5S ribosomal RNA [K01981]
  128001138: 5S ribosomal RNA [K01981]
  128001139: 5S ribosomal RNA [K01981]
  128001140: 5S ribosomal RNA [K01981]
  128001141: 5S ribosomal RNA [K01981]
  128001142: 5S ribosomal RNA [K01981]
  128001143: 5S ribosomal RNA [K01981]
  128001144: 5S ribosomal RNA [K01981]
  128001145: 5S ribosomal RNA [K01981]
  128001146: 5S ribosomal RNA [K01981]
  128001147: 5S ribosomal RNA [K01981]
  128001148: 5S ribosomal RNA [K01981]
  128001149: 5S ribosomal RNA [K01981]
  128001150: 5S ribosomal RNA [K01981]
  128001151: 5S ribosomal RNA [K01981]
  128001152: 5S ribosomal RNA [K01981]
  128001153: 5S ribosomal RNA [K01981]
  128001154: 5S ribosomal RNA [K01981]
  128001155: 5S ribosomal RNA [K01981]
  128001156: 5S ribosomal RNA [K01981]
  128001157: 5S ribosomal RNA [K01981]
  128001158: 5S ribosomal RNA [K01981]
  128001159: 5S ribosomal RNA [K01981]
  128001160: 5S ribosomal RNA [K01981]
  128001161: 5S ribosomal RNA [K01981]
  128001162: 5S ribosomal RNA [K01981]
  128001163: 5S ribosomal RNA [K01981]
  128001164: 5S ribosomal RNA [K01981]
  128001165: 5S ribosomal RNA [K01981]
  128001166: 5S ribosomal RNA [K01981]
  128001167: 5S ribosomal RNA [K01981]
  128001168: 5S ribosomal RNA [K01981]
  128001169: 5S ribosomal RNA [K01981]
  128001170: 5S ribosomal RNA [K01981]
  128001171: 5S ribosomal RNA [K01981]
  128001172: 5S ribosomal RNA [K01981]
  128001173: 5S ribosomal RNA [K01981]
  128001174: 5S ribosomal RNA [K01981]
  128001175: 5S ribosomal RNA [K01981]
  128001176: 5S ribosomal RNA [K01981]
  128001177: 5S ribosomal RNA [K01981]
  128001178: 5S ribosomal RNA [K01981]
  128001179: 5S ribosomal RNA [K01981]
  128001180: 5S ribosomal RNA [K01981]
  128001181: 5S ribosomal RNA [K01981]
  128001182: 5S ribosomal RNA [K01981]
  128001183: 5S ribosomal RNA [K01981]
  128001184: 5S ribosomal RNA [K01981]
  128001185: 5S ribosomal RNA [K01981]
  128001186: 5S ribosomal RNA [K01981]
  128001187: 5S ribosomal RNA [K01981]
  128001188: 5S ribosomal RNA [K01981]
  128001189: 5S ribosomal RNA [K01981]
  128001190: 5S ribosomal RNA [K01981]
  128001191: 5S ribosomal RNA [K01981]
  128001192: 5S ribosomal RNA [K01981]
  128001193: 5S ribosomal RNA [K01981]
  128001194: 5S ribosomal RNA [K01981]
  128001195: 5S ribosomal RNA [K01981]
  128001196: 5S ribosomal RNA [K01981]
  128001197: 5S ribosomal RNA [K01981]
  128001198: 5S ribosomal RNA [K01981]
  128001199: 5S ribosomal RNA [K01981]
  128001200: 5S ribosomal RNA [K01981]
  128001201: 5S ribosomal RNA [K01981]
  128001202: 5S ribosomal RNA [K01981]
  128001203: 5S ribosomal RNA [K01981]
  128001204: 5S ribosomal RNA [K01981]
  128001205: 5S ribosomal RNA [K01981]
  128001206: 5S ribosomal RNA [K01981]
  128001207: 5S ribosomal RNA [K01981]
  128001208: 5S ribosomal RNA [K01981]
  128001209: 5S ribosomal RNA [K01981]
  128001210: 5S ribosomal RNA [K01981]
  128001211: 5S ribosomal RNA [K01981]
  128001212: 5S ribosomal RNA [K01981]
  128001213: 5S ribosomal RNA [K01981]
  128001214: 5S ribosomal RNA [K01981]
  128001215: 5S ribosomal RNA [K01981]
  128001216: 5S ribosomal RNA [K01981]
  128001217: 5S ribosomal RNA [K01981]
  128001218: 5S ribosomal RNA [K01981]
  128001219: 5S ribosomal RNA [K01981]
  128001220: 5S ribosomal RNA [K01981]
  128001221: 5S ribosomal RNA [K01981]
  128001222: 5S ribosomal RNA [K01981]
  128001223: 5S ribosomal RNA [K01981]
  128001224: 5S ribosomal RNA [K01981]
  128001225: 5S ribosomal RNA [K01981]
  128001226: 5S ribosomal RNA [K01981]
  128001227: 5S ribosomal RNA [K01981]
  128001228: 5S ribosomal RNA [K01981]
  128001229: 5S ribosomal RNA [K01981]
  128001230: 5S ribosomal RNA [K01981]
  128001232: 5S ribosomal RNA [K01981]
  128001233: 5S ribosomal RNA [K01981]
  128001234: 5S ribosomal RNA [K01981]
  128001235: 5S ribosomal RNA [K01981]
  128001236: 5S ribosomal RNA [K01981]
  128001237: 5S ribosomal RNA [K01981]
  128001238: 5S ribosomal RNA [K01981]
  128001239: 5S ribosomal RNA [K01981]
  128001240: 5S ribosomal RNA [K01981]
  128001241: 5S ribosomal RNA [K01981]
  128001242: 5S ribosomal RNA [K01981]
  128001243: 5S ribosomal RNA [K01981]
  128001244: 5S ribosomal RNA [K01981]
  128001245: 5S ribosomal RNA [K01981]
  128001246: 5S ribosomal RNA [K01981]
  128001247: 5S ribosomal RNA [K01981]
  128001248: 5S ribosomal RNA [K01981]
  128001249: 5S ribosomal RNA [K01981]
  128001250: 5S ribosomal RNA [K01981]
  128001251: 5S ribosomal RNA [K01981]
  128001252: 5S ribosomal RNA [K01981]
  128001253: 5S ribosomal RNA [K01981]
  128001254: 5S ribosomal RNA [K01981]
  128001255: 5S ribosomal RNA [K01981]
  128001256: 5S ribosomal RNA [K01981]
  128001257: 5S ribosomal RNA [K01981]
  128001258: 5S ribosomal RNA [K01981]
  128001259: 5S ribosomal RNA [K01981]
  128001260: 5S ribosomal RNA [K01981]
  128001261: 5S ribosomal RNA [K01981]
  128001262: 5S ribosomal RNA [K01981]
  128001263: 5S ribosomal RNA [K01981]
  128001264: 5S ribosomal RNA [K01981]
  128001265: 5S ribosomal RNA [K01981]
  128001266: 5S ribosomal RNA [K01981]
  128001267: 5S ribosomal RNA [K01981]
  128001268: 5S ribosomal RNA [K01981]
  128001269: 5S ribosomal RNA [K01981]
  128001270: 5S ribosomal RNA [K01981]
  128001271: 5S ribosomal RNA [K01981]
  128001272: 5S ribosomal RNA [K01981]
  128001273: 5S ribosomal RNA [K01981]
  128001274: 5S ribosomal RNA [K01981]
  128001275: 5S ribosomal RNA [K01981]
  128001276: 5S ribosomal RNA [K01981]
  128001277: 5S ribosomal RNA [K01981]
  128001278: 5S ribosomal RNA [K01981]
  128001279: 5S ribosomal RNA [K01981]
  128001280: 5S ribosomal RNA [K01981]
  128001281: 5S ribosomal RNA [K01981]
  128001282: 5S ribosomal RNA [K01981]
  128001283: 5S ribosomal RNA [K01981]
  128001284: 5S ribosomal RNA [K01981]
  128001285: 5S ribosomal RNA [K01981]
  128001286: 5S ribosomal RNA [K01981]
  128001287: 5S ribosomal RNA [K01981]
  128001288: 5S ribosomal RNA [K01981]
  128001289: 5S ribosomal RNA [K01981]
  128001290: 5S ribosomal RNA [K01981]
  128001291: 5S ribosomal RNA [K01981]
  128001292: 5S ribosomal RNA [K01981]
  128001293: 5S ribosomal RNA [K01981]
  128001294: 5S ribosomal RNA [K01981]
  128001295: 5S ribosomal RNA [K01981]
  128001296: 5S ribosomal RNA [K01981]
  128001297: 5S ribosomal RNA [K01981]
  128001298: 5S ribosomal RNA [K01981]
  128001299: 5S ribosomal RNA [K01981]
  128001300: 5S ribosomal RNA [K01981]
  128001301: 5S ribosomal RNA [K01981]
  128001302: 5S ribosomal RNA [K01981]
  128001303: 5S ribosomal RNA [K01981]
  128001304: 5S ribosomal RNA [K01981]
  128001305: 5S ribosomal RNA [K01981]
  128001306: 5S ribosomal RNA [K01981]
  128001307: 5S ribosomal RNA [K01981]
  128001308: 5S ribosomal RNA [K01981]
  128001309: 5S ribosomal RNA [K01981]
  128001310: 5S ribosomal RNA [K01981]
  128001311: 5S ribosomal RNA [K01981]
  128001312: 5S ribosomal RNA [K01981]
  128001313: 5S ribosomal RNA [K01981]
  128001314: 5S ribosomal RNA [K01981]
  128001315: 5S ribosomal RNA [K01981]
  128001316: 5S ribosomal RNA [K01981]
  128001317: 5S ribosomal RNA [K01981]
  128001318: 5S ribosomal RNA [K01981]
  128001319: 5S ribosomal RNA [K01981]
  128001320: 5S ribosomal RNA [K01981]
  128001321: 5S ribosomal RNA [K01981]
  128001322: 5S ribosomal RNA [K01981]
  128001323: 5S ribosomal RNA [K01981]
  128001324: 5S ribosomal RNA [K01981]
  128001325: 5S ribosomal RNA [K01981]
  128001326: 5S ribosomal RNA [K01981]
  128001327: 5S ribosomal RNA [K01981]
  128001328: 5S ribosomal RNA [K01981]
  128001329: 5S ribosomal RNA [K01981]
  128001330: 5S ribosomal RNA [K01981]
  128001331: 5S ribosomal RNA [K01981]
  128001332: 5S ribosomal RNA [K01981]
  128001333: 5S ribosomal RNA [K01981]
  128001334: 5S ribosomal RNA [K01981]
  128001335: 5S ribosomal RNA [K01981]
  128001336: 5S ribosomal RNA [K01981]
  128001337: 5S ribosomal RNA [K01981]
  128001338: 5S ribosomal RNA [K01981]
  128001339: 5S ribosomal RNA [K01981]
  128001340: 5S ribosomal RNA [K01981]
  128001341: 5S ribosomal RNA [K01981]
  128001342: 5S ribosomal RNA [K01981]
  128001343: 5S ribosomal RNA [K01981]
  128001344: 5S ribosomal RNA [K01981]
  128001345: 5S ribosomal RNA [K01981]
  128001346: 5S ribosomal RNA [K01981]
  128001347: 5S ribosomal RNA [K01981]
  128001348: 5S ribosomal RNA [K01981]
  128001349: 5S ribosomal RNA [K01981]
  128001350: 5S ribosomal RNA [K01981]
  128001351: 5S ribosomal RNA [K01981]
  128001352: 5S ribosomal RNA [K01981]
  128001353: 5S ribosomal RNA [K01981]
  128001354: 5S ribosomal RNA [K01981]
  128001355: 5S ribosomal RNA [K01981]
  128001356: 5S ribosomal RNA [K01981]
  128001357: 5S ribosomal RNA [K01981]
  128001358: 5S ribosomal RNA [K01981]
  128001359: 5S ribosomal RNA [K01981]
  128001360: 5S ribosomal RNA [K01981]
  128001361: 5S ribosomal RNA [K01981]
  128001362: 5S ribosomal RNA [K01981]
  128001363: 5S ribosomal RNA [K01981]
  128001364: 5S ribosomal RNA [K01981]
  128001365: 5S ribosomal RNA [K01981]
  128001366: 5S ribosomal RNA [K01981]
  128001367: 5S ribosomal RNA [K01981]
  128001368: 5S ribosomal RNA [K01981]
  128001369: 5S ribosomal RNA [K01981]
  128001370: 5S ribosomal RNA [K01981]
  128001371: 5S ribosomal RNA [K01981]
  128001372: 5S ribosomal RNA [K01981]
  128001373: 5S ribosomal RNA [K01981]
  128001374: 5S ribosomal RNA [K01981]
  128001375: 5S ribosomal RNA [K01981]
  128001376: 5S ribosomal RNA [K01981]
  128001377: 5S ribosomal RNA [K01981]
  128001378: 5S ribosomal RNA [K01981]
  128001379: 5S ribosomal RNA [K01981]
  128001380: 5S ribosomal RNA [K01981]
  128001381: 5S ribosomal RNA [K01981]
  128001382: 5S ribosomal RNA [K01981]
  128001383: 5S ribosomal RNA [K01981]
  128001384: 5S ribosomal RNA [K01981]
  128001385: 5S ribosomal RNA [K01981]
  128001386: 5S ribosomal RNA [K01981]
  128001387: 5S ribosomal RNA [K01981]
  128001388: 5S ribosomal RNA [K01981]
  128001389: 5S ribosomal RNA [K01981]
  128001390: 5S ribosomal RNA [K01981]
  128001391: 5S ribosomal RNA [K01981]
  128001392: 5S ribosomal RNA [K01981]
  128001393: 5S ribosomal RNA [K01981]
  128001394: 5S ribosomal RNA [K01981]
  128001395: 5S ribosomal RNA [K01981]
  128001396: 5S ribosomal RNA [K01981]
  128001397: 5S ribosomal RNA [K01981]
  128001398: 5S ribosomal RNA [K01981]
  128001399: 5S ribosomal RNA [K01981]
  128001400: 5S ribosomal RNA [K01981]
  128001401: 5S ribosomal RNA [K01981]
  128001403: 5S ribosomal RNA [K01981]
  128001404: 5S ribosomal RNA [K01981]
  128001405: 5S ribosomal RNA [K01981]
  128001406: 5S ribosomal RNA [K01981]
  128001407: 5S ribosomal RNA [K01981]
  128001408: 5S ribosomal RNA [K01981]
  128001409: 5S ribosomal RNA [K01981]
  128001410: 5S ribosomal RNA [K01981]
  128001411: 5S ribosomal RNA [K01981]
  128001412: 5S ribosomal RNA [K01981]
  128001413: 5S ribosomal RNA [K01981]
  128001414: 5S ribosomal RNA [K01981]
  128001415: 5S ribosomal RNA [K01981]
  128001416: 5S ribosomal RNA [K01981]
  128001417: 5S ribosomal RNA [K01981]
  128001418: 5S ribosomal RNA [K01981]
  128001419: 5S ribosomal RNA [K01981]
  128001420: 5S ribosomal RNA [K01981]
  128001421: 5S ribosomal RNA [K01981]
  128001422: 5S ribosomal RNA [K01981]
  128001423: 5S ribosomal RNA [K01981]
  128001424: 5S ribosomal RNA [K01981]
  128001425: 5S ribosomal RNA [K01981]
  128001426: 5S ribosomal RNA [K01981]
  128001427: 5S ribosomal RNA [K01981]
  128001429: 5S ribosomal RNA [K01981]
  128001430: 5S ribosomal RNA [K01981]
  128001431: 5S ribosomal RNA [K01981]
  128001432: 5S ribosomal RNA [K01981]
  128001433: 5S ribosomal RNA [K01981]
  128001434: 5S ribosomal RNA [K01981]
  128001435: 5S ribosomal RNA [K01981]
  128001436: 5S ribosomal RNA [K01981]
  128001437: 5S ribosomal RNA [K01981]
  128001438: 5S ribosomal RNA [K01981]
  128001439: 5S ribosomal RNA [K01981]
  128001440: 5S ribosomal RNA [K01981]
  128001441: 5S ribosomal RNA [K01981]
  128001442: 5S ribosomal RNA [K01981]
  128001443: 5S ribosomal RNA [K01981]
  128001444: 5S ribosomal RNA [K01981]
  128001445: 5S ribosomal RNA [K01981]
  128001446: 5S ribosomal RNA [K01981]
  128001447: 5S ribosomal RNA [K01981]
  128001448: 5S ribosomal RNA [K01981]
  128001449: 5S ribosomal RNA [K01981]
  128001450: 5S ribosomal RNA [K01981]
  128001451: 5S ribosomal RNA [K01981]
  128001452: 5S ribosomal RNA [K01981]
  128001453: 5S ribosomal RNA [K01981]
  128001454: 5S ribosomal RNA [K01981]
  128001455: 5S ribosomal RNA [K01981]
  128001456: 5S ribosomal RNA [K01981]
  128001457: 5S ribosomal RNA [K01981]
  128001458: 5S ribosomal RNA [K01981]
  128001459: 5S ribosomal RNA [K01981]
  128001460: 5S ribosomal RNA [K01981]
  128001461: 5S ribosomal RNA [K01981]
  128001462: 5S ribosomal RNA [K01981]
  128001463: 5S ribosomal RNA [K01981]
  128001464: 5S ribosomal RNA [K01981]
  128001465: 5S ribosomal RNA [K01981]
  128001466: 5S ribosomal RNA [K01981]
  128001467: 5S ribosomal RNA [K01981]
  128001468: 5S ribosomal RNA [K01981]
  128001469: 5S ribosomal RNA [K01981]
  128001470: 5S ribosomal RNA [K01981]
  128001471: 5S ribosomal RNA [K01981]
  128001472: 5S ribosomal RNA [K01981]
  128001473: 5S ribosomal RNA [K01981]
  128001474: 5S ribosomal RNA [K01981]
  128001475: 5S ribosomal RNA [K01981]
  128001476: 5S ribosomal RNA [K01981]
  128001477: 5S ribosomal RNA [K01981]
  128001478: 5S ribosomal RNA [K01981]
  128001479: 5S ribosomal RNA [K01981]
  128001480: 5S ribosomal RNA [K01981]
  128001481: 5S ribosomal RNA [K01981]
  128001482: 5S ribosomal RNA [K01981]
  128001483: 5S ribosomal RNA [K01981]
  128001484: 5S ribosomal RNA [K01981]
  128001485: 5S ribosomal RNA [K01981]
  128001486: 5S ribosomal RNA [K01981]
  128001487: 5S ribosomal RNA [K01981]
  128001488: 5S ribosomal RNA [K01981]
  128001489: 5S ribosomal RNA [K01981]
  128001490: 5S ribosomal RNA [K01981]
  128001491: 5S ribosomal RNA [K01981]
  128001492: 5S ribosomal RNA [K01981]
  128001493: 5S ribosomal RNA [K01981]
  128001494: 5S ribosomal RNA [K01981]
  128001495: 5S ribosomal RNA [K01981]
  128001496: 5S ribosomal RNA [K01981]
  128001497: 5S ribosomal RNA [K01981]
  128001498: 5S ribosomal RNA [K01981]
  128001499: 5S ribosomal RNA [K01981]
  128001500: 5S ribosomal RNA [K01981]
  128001501: 5S ribosomal RNA [K01981]
  128001502: 5S ribosomal RNA [K01981]
  128001503: 5S ribosomal RNA [K01981]
  128001504: 5S ribosomal RNA [K01981]
  128001505: 5S ribosomal RNA [K01981]
  128001506: 5S ribosomal RNA [K01981]
  128001507: 5S ribosomal RNA [K01981]
  128001508: 5S ribosomal RNA [K01981]
  128001509: 5S ribosomal RNA [K01981]
  128001510: 5S ribosomal RNA [K01981]
  128001511: 5S ribosomal RNA [K01981]
  128001512: 5S ribosomal RNA [K01981]
  128001513: 5S ribosomal RNA [K01981]
  128001514: 5S ribosomal RNA [K01981]
  128001515: 5S ribosomal RNA [K01981]
  128001516: 5S ribosomal RNA [K01981]
  128001517: 5S ribosomal RNA [K01981]
  128001518: 5S ribosomal RNA [K01981]
  128001519: 5S ribosomal RNA [K01981]
  128001520: 5S ribosomal RNA [K01981]
  128001521: 5S ribosomal RNA [K01981]
  128001522: 5S ribosomal RNA [K01981]
  128001523: 5S ribosomal RNA [K01981]
  128001524: 5S ribosomal RNA [K01981]
  128001525: 5S ribosomal RNA [K01981]
  128001526: 5S ribosomal RNA [K01981]
  128001527: 5S ribosomal RNA [K01981]
  128001528: 5S ribosomal RNA [K01981]
  128001529: 5S ribosomal RNA [K01981]
  128001530: 5S ribosomal RNA [K01981]
  128001531: 5S ribosomal RNA [K01981]
  128001532: 5S ribosomal RNA [K01981]
  128001533: 5S ribosomal RNA [K01981]
  128001534: 5S ribosomal RNA [K01981]
  128001535: 5S ribosomal RNA [K01981]
  128001536: 5S ribosomal RNA [K01981]
  128001537: 5S ribosomal RNA [K01981]
  128001538: 5S ribosomal RNA [K01981]
  128001539: 5S ribosomal RNA [K01981]
  128001540: 5S ribosomal RNA [K01981]
  128001541: 5S ribosomal RNA [K01981]
  128001542: 5S ribosomal RNA [K01981]
  128001543: 5S ribosomal RNA [K01981]
  128001544: 5S ribosomal RNA [K01981]
  128001545: 5S ribosomal RNA [K01981]
  128001546: 5S ribosomal RNA [K01981]
  128001547: 5S ribosomal RNA [K01981]
  128001548: 5S ribosomal RNA [K01981]
  128001549: 5S ribosomal RNA [K01981]
  128001550: 5S ribosomal RNA [K01981]
  128001551: 5S ribosomal RNA [K01981]
  128001552: 5S ribosomal RNA [K01981]
  128001553: 5S ribosomal RNA [K01981]
  128001554: 5S ribosomal RNA [K01981]
  128001555: 5S ribosomal RNA [K01981]
  128001556: 5S ribosomal RNA [K01981]
  128001557: 5S ribosomal RNA [K01981]
  128001558: 5S ribosomal RNA [K01981]
  128001559: 5S ribosomal RNA [K01981]
  128001560: 5S ribosomal RNA [K01981]
  128001561: 5S ribosomal RNA [K01981]
  128001562: 5S ribosomal RNA [K01981]
  128001563: 5S ribosomal RNA [K01981]
  128001564: 5S ribosomal RNA [K01981]
  128001565: 5S ribosomal RNA [K01981]
  128001566: 5S ribosomal RNA [K01981]
  128001567: 5S ribosomal RNA [K01981]
  128001568: 5S ribosomal RNA [K01981]
  128001569: 5S ribosomal RNA [K01981]
  128001570: 5S ribosomal RNA [K01981]
  128001571: 5S ribosomal RNA [K01981]
  128001572: 5S ribosomal RNA [K01981]
  128001573: 5S ribosomal RNA [K01981]
  128001574: 5S ribosomal RNA [K01981]
  128001575: 5S ribosomal RNA [K01981]
  128001576: 5S ribosomal RNA [K01981]
  128001577: 5S ribosomal RNA [K01981]
  128001578: 5S ribosomal RNA [K01981]
  128001579: 5S ribosomal RNA [K01981]
  128001580: 5S ribosomal RNA [K01981]
  128001581: 5S ribosomal RNA [K01981]
  128001582: 5S ribosomal RNA [K01981]
  128001583: 5S ribosomal RNA [K01981]
  128001584: 5S ribosomal RNA [K01981]
  128001585: 5S ribosomal RNA [K01981]
  128001586: 5S ribosomal RNA [K01981]
  128001587: 5S ribosomal RNA [K01981]
  128001588: 5S ribosomal RNA [K01981]
  128001589: 5S ribosomal RNA [K01981]
  128001590: 5S ribosomal RNA [K01981]
  128001591: 5S ribosomal RNA [K01981]
  128001592: 5S ribosomal RNA [K01981]
  128001593: 5S ribosomal RNA [K01981]
  128001594: 5S ribosomal RNA [K01981]
  128001595: 5S ribosomal RNA [K01981]
  128001596: 5S ribosomal RNA [K01981]
  128001597: 5S ribosomal RNA [K01981]
  128001598: 5S ribosomal RNA [K01981]
  128001599: 5S ribosomal RNA [K01981]
  128001600: 5S ribosomal RNA [K01981]
  128001601: 5S ribosomal RNA [K01981]
  128001602: 5S ribosomal RNA [K01981]
  128001603: 5S ribosomal RNA [K01981]
  128001604: 5S ribosomal RNA [K01981]
  128001605: 5S ribosomal RNA [K01981]
  128001606: 5S ribosomal RNA [K01981]
  128001607: 5S ribosomal RNA [K01981]
  128001608: 5S ribosomal RNA [K01981]
  128001609: 5S ribosomal RNA [K01981]
  128001610: 5S ribosomal RNA [K01981]
  128001611: 5S ribosomal RNA [K01981]
  128001612: 5S ribosomal RNA [K01981]
  128001613: 5S ribosomal RNA [K01981]
  128001614: 5S ribosomal RNA [K01981]
  128001615: 5S ribosomal RNA [K01981]
  128001616: 5S ribosomal RNA [K01981]
  128001617: 5S ribosomal RNA [K01981]
  128001618: 5S ribosomal RNA [K01981]
  128001619: 5S ribosomal RNA [K01981]
  128001620: 5S ribosomal RNA [K01981]
  128001621: 5S ribosomal RNA [K01981]
  128001622: 5S ribosomal RNA [K01981]
  128001623: 5S ribosomal RNA [K01981]
  128001625: 5S ribosomal RNA [K01981]
  128001626: 5S ribosomal RNA [K01981]
  128001627: 5S ribosomal RNA [K01981]
  128001628: 5S ribosomal RNA [K01981]
  128001629: 5S ribosomal RNA [K01981]
  128001630: 5S ribosomal RNA [K01981]
  128001631: 5S ribosomal RNA [K01981]
  128001632: 5S ribosomal RNA [K01981]
  128001633: 5S ribosomal RNA [K01981]
  128001634: 5S ribosomal RNA [K01981]
  128001635: 5S ribosomal RNA [K01981]
  128001636: 5S ribosomal RNA [K01981]
  128001637: 5S ribosomal RNA [K01981]
  128001638: 5S ribosomal RNA [K01981]
  128001639: 5S ribosomal RNA [K01981]
  128001641: 5S ribosomal RNA [K01981]
  128001642: 5S ribosomal RNA [K01981]
  128001643: 5S ribosomal RNA [K01981]
  128001644: 5S ribosomal RNA [K01981]
  128001645: 5S ribosomal RNA [K01981]
  128001646: 5S ribosomal RNA [K01981]
  128001647: 5S ribosomal RNA [K01981]
  128001648: 5S ribosomal RNA [K01981]
  128001649: 5S ribosomal RNA [K01981]
  128001650: 5S ribosomal RNA [K01981]
  128001651: 5S ribosomal RNA [K01981]
  128001652: 5S ribosomal RNA [K01981]
  128001653: 5S ribosomal RNA [K01981]
  128001654: 5S ribosomal RNA [K01981]
  128001655: 5S ribosomal RNA [K01981]
  128001656: 5S ribosomal RNA [K01981]
  128001657: 5S ribosomal RNA [K01981]
  128001658: 5S ribosomal RNA [K01981]
  128001659: 5S ribosomal RNA [K01981]
  128001660: 5S ribosomal RNA [K01981]
  128001661: 5S ribosomal RNA [K01981]
  128001662: 5S ribosomal RNA [K01981]
  128001663: 5S ribosomal RNA [K01981]
  128001664: 5S ribosomal RNA [K01981]
  128001665: 5S ribosomal RNA [K01981]
  128001666: 5S ribosomal RNA [K01981]
  128001667: 5S ribosomal RNA [K01981]
  128001668: 5S ribosomal RNA [K01981]
  128001669: 5S ribosomal RNA [K01981]
  128001670: 5S ribosomal RNA [K01981]
  128001671: 5S ribosomal RNA [K01981]
  128001672: 5S ribosomal RNA [K01981]
  128001673: 5S ribosomal RNA [K01981]
  128001674: 5S ribosomal RNA [K01981]
  128001675: 5S ribosomal RNA [K01981]
  128001676: 5S ribosomal RNA [K01981]
  128001677: 5S ribosomal RNA [K01981]
  128001678: 5S ribosomal RNA [K01981]
  128001679: 5S ribosomal RNA [K01981]
  128001680: 5S ribosomal RNA [K01981]
  128001682: 5S ribosomal RNA [K01981]
  128001683: 5S ribosomal RNA [K01981]
  128001684: 5S ribosomal RNA [K01981]
  128001685: 5S ribosomal RNA [K01981]
  128001686: 5S ribosomal RNA [K01981]
  128001687: 5S ribosomal RNA [K01981]
  128001688: 5S ribosomal RNA [K01981]
  128001689: 5S ribosomal RNA [K01981]
  128001690: 5S ribosomal RNA [K01981]
  128001691: 5S ribosomal RNA [K01981]
  128001692: 5S ribosomal RNA [K01981]
  128001693: 5S ribosomal RNA [K01981]
  128001694: 5S ribosomal RNA [K01981]
  128001695: 5S ribosomal RNA [K01981]
  128001696: 5S ribosomal RNA [K01981]
  128001698: 5S ribosomal RNA [K01981]
  128001699: 5S ribosomal RNA [K01981]
  128001700: 5S ribosomal RNA [K01981]
  128001701: 5S ribosomal RNA [K01981]
  128001702: 5S ribosomal RNA [K01981]
  128001703: 5S ribosomal RNA [K01981]
  128001704: 5S ribosomal RNA [K01981]
  128001705: 5S ribosomal RNA [K01981]
  128001706: 5S ribosomal RNA [K01981]
  128001707: 5S ribosomal RNA [K01981]
  128001708: 5S ribosomal RNA [K01981]
  128001709: 5S ribosomal RNA [K01981]
  128001710: 5S ribosomal RNA [K01981]
  128001711: 5S ribosomal RNA [K01981]
  128001712: 5S ribosomal RNA [K01981]
  128001714: 5S ribosomal RNA [K01981]
  128001715: 5S ribosomal RNA [K01981]
  128001716: 5S ribosomal RNA [K01981]
  128001717: 5S ribosomal RNA [K01981]
  128001718: 5S ribosomal RNA [K01981]
  128001719: 5S ribosomal RNA [K01981]
  128001720: 5S ribosomal RNA [K01981]
  128001721: 5S ribosomal RNA [K01981]
  128001722: 5S ribosomal RNA [K01981]
  128001723: 5S ribosomal RNA [K01981]
  128001724: 5S ribosomal RNA [K01981]
  128001725: 5S ribosomal RNA [K01981]
  128001726: 5S ribosomal RNA [K01981]
  128001727: 5S ribosomal RNA [K01981]
  128001728: 5S ribosomal RNA [K01981]
  128001730: 5S ribosomal RNA [K01981]
  128001731: 5S ribosomal RNA [K01981]
  128001732: 5S ribosomal RNA [K01981]
  128001733: 5S ribosomal RNA [K01981]
  128001734: 5S ribosomal RNA [K01981]
  128001735: 5S ribosomal RNA [K01981]
  128001736: 5S ribosomal RNA [K01981]
  128001737: 5S ribosomal RNA [K01981]
  128001738: 5S ribosomal RNA [K01981]
  128001739: 5S ribosomal RNA [K01981]
  128001740: 5S ribosomal RNA [K01981]
  128001741: 5S ribosomal RNA [K01981]
  128001742: 5S ribosomal RNA [K01981]
  128001743: 5S ribosomal RNA [K01981]
  128001744: 5S ribosomal RNA [K01981]
  128001745: 5S ribosomal RNA [K01981]
  128001746: 5S ribosomal RNA [K01981]
  128001747: 5S ribosomal RNA [K01981]
  128001748: 5S ribosomal RNA [K01981]
  128001749: 5S ribosomal RNA [K01981]
  128001750: 5S ribosomal RNA [K01981]
  128001751: 5S ribosomal RNA [K01981]
  128001752: 5S ribosomal RNA [K01981]
  128001753: 5S ribosomal RNA [K01981]
  128001754: 5S ribosomal RNA [K01981]
  128001755: 5S ribosomal RNA [K01981]
  128001756: 5S ribosomal RNA [K01981]
  128001757: 5S ribosomal RNA [K01981]
  128001758: 5S ribosomal RNA [K01981]
  128001759: 5S ribosomal RNA [K01981]
  128001760: 5S ribosomal RNA [K01981]
  128001761: 5S ribosomal RNA [K01981]
  128001762: 5S ribosomal RNA [K01981]
  128001763: 5S ribosomal RNA [K01981]
  128001764: 5S ribosomal RNA [K01981]
  128001765: 5S ribosomal RNA [K01981]
  128001766: 5S ribosomal RNA [K01981]
  128001767: 5S ribosomal RNA [K01981]
  128001768: 5S ribosomal RNA [K01981]
  128001769: 5S ribosomal RNA [K01981]
  128001770: 5S ribosomal RNA [K01981]
  128001771: 5S ribosomal RNA [K01981]
  128001772: 5S ribosomal RNA [K01981]
  128001773: 5S ribosomal RNA [K01981]
  128001774: 5S ribosomal RNA [K01981]
  128001775: 5S ribosomal RNA [K01981]
  128001776: 5S ribosomal RNA [K01981]
  128001777: 5S ribosomal RNA [K01981]
  128001778: 5S ribosomal RNA [K01981]
  128001779: 5S ribosomal RNA [K01981]
  128001780: 5S ribosomal RNA [K01981]
  128001781: 5S ribosomal RNA [K01981]
  128001782: 5S ribosomal RNA [K01981]
  128001783: 5S ribosomal RNA [K01981]
  128001784: 5S ribosomal RNA [K01981]
  128001785: 5S ribosomal RNA [K01981]
  128001786: 5S ribosomal RNA [K01981]
  128001787: 5S ribosomal RNA [K01981]
  128001788: 5S ribosomal RNA [K01981]
  128001789: 5S ribosomal RNA [K01981]
  128001790: 5S ribosomal RNA [K01981]
  128001791: 5S ribosomal RNA [K01981]
  128001792: 5S ribosomal RNA [K01981]
  128001793: 5S ribosomal RNA [K01981]
  128001794: 5S ribosomal RNA [K01981]
  128001795: 5S ribosomal RNA [K01981]
  128001796: 5S ribosomal RNA [K01981]
  128001797: 5S ribosomal RNA [K01981]
  128001798: 5S ribosomal RNA [K01981]
  128001799: 5S ribosomal RNA [K01981]
  128001800: 5S ribosomal RNA [K01981]
  128001801: 5S ribosomal RNA [K01981]
  128001802: 5S ribosomal RNA [K01981]
  128001803: 5S ribosomal RNA [K01981]
  128001804: 5S ribosomal RNA [K01981]
  128001805: 5S ribosomal RNA [K01981]
  128001806: 5S ribosomal RNA [K01981]
  128001807: 5S ribosomal RNA [K01981]
  128001808: 5S ribosomal RNA [K01981]
  128001809: 5S ribosomal RNA [K01981]
  128001810: 5S ribosomal RNA [K01981]
  128001811: 5S ribosomal RNA [K01981]
  128001812: 5S ribosomal RNA [K01981]
  128001813: 5S ribosomal RNA [K01981]
  128001814: 5S ribosomal RNA [K01981]
  128001815: 5S ribosomal RNA [K01981]
  128001816: 5S ribosomal RNA [K01981]
  128001817: 5S ribosomal RNA [K01981]
  128001818: 5S ribosomal RNA [K01981]
  128001819: 5S ribosomal RNA [K01981]
  128001820: 5S ribosomal RNA [K01981]
  128001821: 5S ribosomal RNA [K01981]
  128001822: 5S ribosomal RNA [K01981]
  128001823: 5S ribosomal RNA [K01981]
  128001824: 5S ribosomal RNA [K01981]
  128001825: 5S ribosomal RNA [K01981]
  128001826: 5S ribosomal RNA [K01981]
  128001827: 5S ribosomal RNA [K01981]
  128001828: 5S ribosomal RNA [K01981]
  128001829: 5S ribosomal RNA [K01981]
  128001830: 5S ribosomal RNA [K01981]
  128001831: 5S ribosomal RNA [K01981]
  128001832: 5S ribosomal RNA [K01981]
  128001833: 5S ribosomal RNA [K01981]
  128001834: 5S ribosomal RNA [K01981]
  128001836: 5S ribosomal RNA [K01981]
  128001837: 5S ribosomal RNA [K01981]
  128001838: 5S ribosomal RNA [K01981]
  128001839: 5S ribosomal RNA [K01981]
  128001840: 5S ribosomal RNA [K01981]
  128001841: 5S ribosomal RNA [K01981]
  128001842: 5S ribosomal RNA [K01981]
  128001843: 5S ribosomal RNA [K01981]
  128001844: 5S ribosomal RNA [K01981]
  128001845: 5S ribosomal RNA [K01981]
  128001846: 5S ribosomal RNA [K01981]
  128001847: 5S ribosomal RNA [K01981]
  128001848: 5S ribosomal RNA [K01981]
  128001849: 5S ribosomal RNA [K01981]
  128001850: 5S ribosomal RNA [K01981]
  128001852: 5S ribosomal RNA [K01981]
  128001853: 5S ribosomal RNA [K01981]
  128001854: 5S ribosomal RNA [K01981]
  128001855: 5S ribosomal RNA [K01981]
  128001856: 5S ribosomal RNA [K01981]
  128001857: 5S ribosomal RNA [K01981]
  128001858: 5S ribosomal RNA [K01981]
  128001859: 5S ribosomal RNA [K01981]
  128001860: 5S ribosomal RNA [K01981]
  128001861: 5S ribosomal RNA [K01981]
  128001862: 5S ribosomal RNA [K01981]
  128001863: 5S ribosomal RNA [K01981]
  128001864: 5S ribosomal RNA [K01981]
  128001865: 5S ribosomal RNA [K01981]
  128001866: 5S ribosomal RNA [K01981]
  128001868: 5S ribosomal RNA [K01981]
  128001869: 5S ribosomal RNA [K01981]
  128001870: 5S ribosomal RNA [K01981]
  128001871: 5S ribosomal RNA [K01981]
  128001872: 5S ribosomal RNA [K01981]
  128001873: 5S ribosomal RNA [K01981]
  128001874: 5S ribosomal RNA [K01981]
  128001875: 5S ribosomal RNA [K01981]
  128001876: 5S ribosomal RNA [K01981]
  128001877: 5S ribosomal RNA [K01981]
  128001878: 5S ribosomal RNA [K01981]
  128001879: 5S ribosomal RNA [K01981]
  128001880: 5S ribosomal RNA [K01981]
  128001881: 5S ribosomal RNA [K01981]
  128001882: 5S ribosomal RNA [K01981]
  128001883: 5S ribosomal RNA [K01981]
